Organism: Drosophila kikkawai. Proteins placed by automatic annotation (unreviewed entries).

Sub-pathway: S-methyl-5-thio-alpha-D-ribose 1-phosphate from S-methyl-5'-thioadenosine (phosphorylase route)
Step 1 of 1: S-methyl-5'-thioadenosine phosphorylase (EC 2.4.2.28). Genes: Mtap (A0A6P4IIH5)
  S-methyl-5'-thioadenosine + phosphate = 5-(methylsulfanyl)-alpha-D-ribose 1-phosphate + adenine [RHEA:11852]

Sub-pathway: L-methionine from S-methyl-5-thio-alpha-D-ribose 1-phosphate
Step 1 of 6: S-methyl-5-thioribose-1-phosphate isomerase (EC 5.3.1.23). Genes: LOC108086030 (A0A6P4JSR0)
  5-(methylsulfanyl)-alpha-D-ribose 1-phosphate = 5-(methylsulfanyl)-D-ribulose 1-phosphate [RHEA:19989]
Step 2 of 6: methylthioribulose 1-phosphate dehydratase (EC 4.2.1.109). Genes: LOC108080125 (A0A6P4IP46)
  5-(methylsulfanyl)-D-ribulose 1-phosphate = 5-methylsulfanyl-2,3-dioxopentyl phosphate + H2O [RHEA:15549]
Step 3 of 6: acireductone synthase (EC 3.1.3.77). Genes: Enoph (A0A6P4IJ16)
  5-methylsulfanyl-2,3-dioxopentyl phosphate + H2O = 1,2-dihydroxy-5-(methylsulfanyl)pent-1-en-3-one + phosphate [RHEA:21700]
Step 5 of 6: acireductone dioxygenase (Fe(2+)-requiring) (EC 1.13.11.54); acireductone dioxygenase (Ni(2+)-requiring) (EC 1.13.11.53). Genes: Adi1 (A0A6P4I3B0)
  1,2-dihydroxy-5-(methylsulfanyl)pent-1-en-3-one + O2 = 4-methylsulfanyl-2-oxobutanoate + formate + 2 H(+) [RHEA:24504]
  1,2-dihydroxy-5-(methylsulfanyl)pent-1-en-3-one + O2 = 3-(methylsulfanyl)propanoate + CO + formate + 2 H(+) [RHEA:14161]

Pathway: L-methionine biosynthesis via salvage pathway (amino-acid biosynthesis) in Drosophila kikkawai.
